A KEGG organism pathway
Organism: Bacillus glycinifermentans (Prokaryotes > Bacteria > Bacilli > Bacillus)
Genes are placed on KEGG's reference pathway by orthology. The organism may not use every step.

## Reactions
  dTDP-4-dehydro-beta-L-rhamnose => dTDP-L-rhamnose. dTDP-L-rhamnose + NADP+ <=> dTDP-4-dehydro-beta-L-rhamnose + NADPH + H+ (R02777, EC 1.1.1.133). Catalysed by dTDP-4-dehydrorhamnose reductase: BGLY_4502.

The pathway described above: Polyketide sugar unit biosynthesis - Bacillus glycinifermentans
KEGG pathway bgy00523
Class: Metabolism > Metabolism of terpenoids and polyketides
